Urea cycle in Alicyclobacillus tolerans

Class: Nitrogen metabolism. Proteins placed by automatic annotation (unreviewed entries).

Sub-pathway: L-ornithine and urea from L-arginine
Step 1 of 1: arginase (EC 3.5.3.1). Genes: SAMN05443507_13015 (A0A1M6WX37)
  L-arginine + H2O = urea + L-ornithine [RHEA:20569]
